Molybdopterin biosynthesis in Pirellulimonas nuda Pla175

Genome GCF_007750855.1 (Planctomycetota); 8 of 12 orthologous groups present.

- MoaA, GTP 3',8-cyclase MoaA (COG2896; EC 4.1.99.22): Pla175_RS17450 (WP_145288029.1, 489 aa)
  GTP + AH2 + S-adenosyl-L-methionine = (8S)-3',8-cyclo-7,8-dihydroguanosine 5'-triphosphate + 5'-deoxyadenosine + L-methionine + A + H(+)
- MoaC, Molybdenum cofactor biosynthesis enzyme MoaC (COG0315; EC 4.6.1.17): Pla175_RS19650 (WP_145289355.1, 162 aa)
  (8S)-3',8-cyclo-7,8-dihydroguanosine 5'-triphosphate = cyclic pyranopterin phosphate + diphosphate
- MoaE, Molybdopterin synthase catalytic subunit MoaE (COG0314; EC 2.8.1.12): Pla175_RS17450 (WP_145288029.1, 489 aa)
  2 [molybdopterin-synthase sulfur-carrier protein]-C-terminal-Gly-aminoethanethioate + cyclic pyranopterin phosphate + H2O = molybdopterin + 2 [molybdopterin-synthase sulfur-carrier protein]-C-terminal Gly-Gly + 2 H(+)
- MoaD, Molybdopterin synthase sulfur carrier subunit MoaD (COG1977; EC 2.8.1.12): Pla175_RS26170 (WP_197526938.1, 81 aa)
  2 [molybdopterin-synthase sulfur-carrier protein]-C-terminal-Gly-aminoethanethioate + cyclic pyranopterin phosphate + H2O = molybdopterin + 2 [molybdopterin-synthase sulfur-carrier protein]-C-terminal Gly-Gly + 2 H(+)
- MobA, Molybdopterin-guanine dinucleotide biosynthesis protein A (COG0746; EC 2.7.7.77): Pla175_RS19700 (WP_145289389.1, 204 aa)
  Mo-molybdopterin + GTP + H(+) = Mo-molybdopterin guanine dinucleotide + diphosphate
- ThiF, Molybdopterin biosynthesis adenylyltransferase (COG0476; EC 2.7.7.80): Pla175_RS06565 (WP_145282356.1, 226 aa), Pla175_RS14440 (WP_145286291.1, 231 aa), Pla175_RS19120 (WP_145289025.1, 226 aa), Pla175_RS19570 (WP_145289300.1, 343 aa)
  [molybdopterin-synthase sulfur-carrier protein]-C-terminal Gly-Gly + ATP + H(+) = [molybdopterin-synthase sulfur-carrier protein]-C-terminal Gly-Gly-AMP + diphosphate
- MoeA, Molybdopterin Mo-transferase (COG0303; EC 2.10.1.1): Pla175_RS22205 (WP_145290856.1, 395 aa)
  adenylyl-molybdopterin + molybdate = Mo-molybdopterin + AMP + H(+)
- MoaB, Molybdopterin adenylyltransferase MoaB/MogA (COG0521; EC 2.7.7.75): Pla175_RS02165 (WP_197527214.1, 175 aa)
  molybdopterin + ATP + H(+) = adenylyl-molybdopterin + diphosphate
Not found in this genome: ModA (COG0725), ModB (COG4149), ModC (COG4148), MobB (COG1763)
